Organism: Homo sapiens

Predicted complexes listed under this subunit:
RAMAC, [this subunit] [hu.MAP3]
ERI1, RAMAC, [this subunit] [hu.MAP3]

Subunit: CILK1